Target: Ndufs2
Organism: Rattus norvegicus (translated from human by orthology)
Identifier: Q641Y2
Protein name: NADH dehydrogenase [ubiquinone] iron-sulfur protein 2, mitochondrial

Regulation collected from pathway and interaction resources:
Cdk1 (Cyclin-dependent kinase 1) activates Ndufs2 [PhosphoSite, SIGNOR; PMID 24746669]
Signalling regulators without a cited paper, each activates Ndufs2: A6IUK8 [Wang]
Foxp3 regulates transcription of Ndufs2 [HTRIdb; PMID 20554955]
Phosphorylation at Ser364 by Cdk1 [PhosphoSite, SIGNOR; PMID 24746669]; Ccnb1 [PhosphoSite, SIGNOR; PMID 24746669]